Pyrimidine catabolism in Alcaligenes sp. CHO6
Subsystem of Alcaligenes sp. CHO6 (Dengtongchu/Genome-metabolic-model), a genome-scale metabolic model of Alcaligenes sp. CHO6. It holds 6 reactions and 2 genes.
The model file names no subsystems; reactions are grouped by the subsystem or pathway that their identifiers have in BiGG, VMH, KEGG or MetaCyc, so a group may be only a fragment of its pathway.

- 5,6-dihydrouracil + H2O → N-Carbamoyl-beta-alanine + H+ in the cytosol. Dihydropyrimidinase (5,6-dihydrouracil) (EC 3.5.2.2), no gene assigned.
- N-Carbamoyl-beta-alanine + H2O + 2 H+ → Beta-Alanine + CO2 + Ammonium in the cytosol. B-ureidopropionase (EC 3.5.1.6), encoded by WP_165477514.1.
- 5,6-Dihydrothymine + H2O → 3-Ureidoisobutyrate + H+ in the cytosol. Dihydropyrimidinase (dihydrothymine) (EC 3.5.2.2), no gene assigned.
- 3-Ureidoisobutyrate + H2O + 2 H+ → D-3-Amino-isobutanoate + CO2 + Ammonium in the cytosol. Beta-ureidopropionase (D-3-amino-isobutanoate forming), encoded by WP_003805656.1.
- 5,6-dihydrouracil + NADP+ ⇌ H+ + NADPH + Uracil in the cytosol. Dihydrouracil dehydrogenase (NADP) (EC 1.3.1.2), no gene assigned.
- 5,6-Dihydrothymine + NADP+ ⇌ H+ + NADPH + Thymine in the cytosol. Dihydrothymin dehydrogenase (NADP) (EC 1.3.1.2), no gene assigned.

Genes: WP_003805656.1, WP_165477514.1